Organism: Miscanthus sinensis
Source: MapMan bin assignment (PLAZA 5.0)

Genes assigned to this bin (6):
Misin01G447300, Misin01G410500, Misin03G303000, Misin03G296500, Misin02G441700, Misin04G345700

MapMan bin: Protein biosynthesis > ribosome biogenesis > small ribosomal subunit (SSU) > SSU proteome > component RPS3a
Identifier: 17.1.3.1.4
Parent bin: Protein biosynthesis > ribosome biogenesis > small ribosomal subunit (SSU) > SSU proteome
